Cytoskeleton organisation > actin and tubulin folding > CCT chaperonin folding complex > subunit alpha (CCT1)
Oryza sativa ssp. japonica, MapMan bin assignment (PLAZA 5.0)

Identifier: 20.3.1.1
Parent bin: Cytoskeleton organisation > actin and tubulin folding > CCT chaperonin folding complex

Genes assigned to this bin (1):
- LOC4336600 (T-complex protein 1 subunit alpha)
